Organism: Faucicola osloensis. Proteins placed by automatic annotation (unreviewed entries).

Sub-pathway: UMP from uracil
Step 1 of 1: uracil phosphoribosyltransferase (EC 2.4.2.9). Genes: upp (NCTC10465_00784, A0A378Q8L8)
  UMP + diphosphate = 5-phospho-alpha-D-ribose 1-diphosphate + uracil [RHEA:13017]

Pathway: UMP biosynthesis via salvage pathway (pyrimidine metabolism) in Faucicola osloensis.
